Oxidative phosphorylation in Bacillus aquiflavi

Class: Energy metabolism. Proteins placed by automatic annotation (unreviewed entries).

Member: cytochrome-c oxidase (EC 7.1.1.9). Genes: ctaD (G4D64_11925, A0A6B3VZ52)
  4 Fe(II)-[cytochrome c] + O2 + 8 H(+)(in) = 4 Fe(III)-[cytochrome c] + 2 H2O + 4 H(+)(out) [RHEA:11436]
